L-isoleucine biosynthesis in Prauserella shujinwangii

Class: Amino-acid biosynthesis. Proteins placed by automatic annotation (unreviewed entries).

Sub-pathway: 2-oxobutanoate from L-threonine
Step 1 of 1: threonine ammonia-lyase (EC 4.3.1.19). Genes: B0I33_10218 (A0A2T0LZY1)
  L-threonine = 2-oxobutanoate + NH4(+) [RHEA:22108]

Sub-pathway: 2-oxobutanoate from pyruvate
Step 1 of 3: (R)-citramalate synthase (EC 2.3.3.21). Genes: B0I33_104110 (A0A2T0LW96)
  pyruvate + acetyl-CoA + H2O = (3R)-citramalate + CoA + H(+) [RHEA:19045]

Sub-pathway: L-isoleucine from 2-oxobutanoate
Step 1 of 4: acetolactate synthase (EC 2.2.1.6). Genes: B0I33_104100 (A0A2T0LW86), B0I33_104101 (A0A2T0LWB0)
  2 pyruvate + H(+) = (2S)-2-acetolactate + CO2 [RHEA:25249]
Step 2 of 4: ketol-acid reductoisomerase (NADP(+)) (EC 1.1.1.86); ketol-acid reductoisomerase [NAD(P)(+)] (EC 1.1.1.383). Genes: ilvC (B0I33_104102, A0A2T0LW84)
  (2R)-2,3-dihydroxy-3-methylbutanoate + NADP(+) = (2S)-2-acetolactate + NADPH + H(+) [RHEA:22068]
  (2R,3R)-2,3-dihydroxy-3-methylpentanoate + NADP(+) = (S)-2-ethyl-2-hydroxy-3-oxobutanoate + NADPH + H(+) [RHEA:13493]
Step 3 of 4: dihydroxy-acid dehydratase (EC 4.2.1.9). Genes: ilvD (B0I33_10432, A0A2T0LW17), ilvD (B0I33_10498, A0A2T0LW93)
  (2R,3R)-2,3-dihydroxy-3-methylpentanoate = (S)-3-methyl-2-oxopentanoate + H2O [RHEA:27694]
  (2R)-2,3-dihydroxy-3-methylbutanoate = 3-methyl-2-oxobutanoate + H2O [RHEA:24809]
Step 4 of 4: branched-chain-amino-acid transaminase (EC 2.6.1.42). Genes: B0I33_104315 (A0A2T0LWU0)
  L-isoleucine + 2-oxoglutarate = (S)-3-methyl-2-oxopentanoate + L-glutamate [RHEA:24801]
  L-leucine + 2-oxoglutarate = 4-methyl-2-oxopentanoate + L-glutamate [RHEA:18321]
  L-valine + 2-oxoglutarate = 3-methyl-2-oxobutanoate + L-glutamate [RHEA:24813]
